Vancomycin resistance - Corynebacterium suranareeae
KEGG pathway csur01502
Organism: Corynebacterium suranareeae (Prokaryotes > Bacteria > Actinomycetota > Corynebacterium)
Projected from a reference pathway through KEGG orthologs, so not all of it need apply to this organism.
Class: Human Diseases > Drug resistance: antimicrobial

Genes:
ddl (N24_1425): D-alanyl-alanine synthetase A [K01921; EC 6.3.2.4]
alr (N24_0727): alanine racemase [K01775; EC 5.1.1.1]
murF (N24_2234): UDP-N-acetylmuramyl pentapeptide synthase [K01929; EC 6.3.2.10]
mraY (N24_2233): phospho-N-acetylmuramoyl-pentapeptide-transferase [K01000; EC 2.7.8.13]
murG (N24_2230): undecaprenyldiphospho-muramoylpentapeptide beta-N-acetylglucosaminyltransferase [K02563; EC 2.4.1.227]
